Organism: Homo sapiens

Predicted complexes listed under this subunit:
- TMCC2, [this subunit] [hu.MAP3]
- POU4F3, [this subunit] [hu.MAP3]
- GPANK1, [this subunit] [hu.MAP3]
- GPANK1, POU4F3, [this subunit] [hu.MAP3]
- TEX28, TMCC2, TMCC1, [this subunit] [hu.MAP3]
- GPANK1, POU4F3, TTC19, [this subunit] [hu.MAP3]
- GPANK1, TTC19, [this subunit] [hu.MAP2, hu.MAP3]
- S100A4, POU4F3, CCDC28B, BEX2, [this subunit] [hu.MAP3]

Subunit: HDGFL3